L-proline biosynthesis in Zygotorulaspora mrakii

Class: Amino-acid biosynthesis. Proteins placed by automatic annotation (unreviewed entries).

Sub-pathway: L-glutamate 5-semialdehyde from L-glutamate
Step 2 of 2: glutamate-5-semialdehyde dehydrogenase (EC 1.2.1.41). Genes: HG535_0E02760 (A0A7H9B5Y1)
  L-glutamate 5-semialdehyde + phosphate + NADP(+) = L-glutamyl 5-phosphate + NADPH + H(+) [RHEA:19541]

Sub-pathway: L-glutamate 5-semialdehyde from L-ornithine
Step 1 of 1: ornithine aminotransferase (EC 2.6.1.13). Genes: HG535_0E01930 (A0A7H9B558)
  a 2-oxocarboxylate + L-ornithine = L-glutamate 5-semialdehyde + an L-alpha-amino acid [RHEA:13877]

Sub-pathway: L-proline from L-glutamate 5-semialdehyde
Step 1 of 1: pyrroline-5-carboxylate reductase (EC 1.5.1.2). Genes: HG535_0C00520 (A0A7H9AZP8)
  L-proline + NADP(+) = (S)-1-pyrroline-5-carboxylate + NADPH + 2 H(+) [RHEA:14109]
